L-methionine biosynthesis via de novo pathway in Sphingomonas piscis

Class: Amino-acid biosynthesis. Proteins placed by automatic annotation (unreviewed entries).

Sub-pathway: L-homoserine from L-aspartate
Step 1 of 3: aspartate kinase (EC 2.7.2.4). Genes: G7077_05170 (A0A6G7YNR8)
  L-aspartate + ATP = 4-phospho-L-aspartate + ADP [RHEA:23776]
Step 2 of 3: aspartate-semialdehyde dehydrogenase (EC 1.2.1.11). Genes: asd (G7077_13075, A0A6G7YSH5)
  L-aspartate 4-semialdehyde + phosphate + NADP(+) = 4-phospho-L-aspartate + NADPH + H(+) [RHEA:24284]

Not placed at a step:
Other members. Genes: G7077_04745 (A0A6G7YNI6)
